Organism: Streptomyces viridochromogenes DSM 40736. Proteins placed by automatic annotation (unreviewed entries).

Sub-pathway: acetoacetate and fumarate from L-phenylalanine
Step 4 of 6: homogentisate 1,2-dioxygenase (EC 1.13.11.5). Genes: hmgA (SSQG_01606, D9WYJ4)
  homogentisate + O2 = 4-maleylacetoacetate + H(+) [RHEA:15449]

Pathway: L-phenylalanine degradation (amino-acid degradation) in Streptomyces viridochromogenes DSM 40736.
